Glycolysis in Gracilibacillus thailandensis

Class: Carbohydrate degradation. Proteins placed by automatic annotation (unreviewed entries).

Sub-pathway: D-glyceraldehyde 3-phosphate and glycerone phosphate from D-glucose
Step 2 of 4: glucose-6-phosphate isomerase (EC 5.3.1.9). Genes: pgi (GH885_04730, A0A6N7QXP4)
  alpha-D-glucose 6-phosphate = beta-D-fructose 6-phosphate [RHEA:11816]
Step 3 of 4: 6-phosphofructokinase (EC 2.7.1.11). Genes: pfkA (GH885_02685, A0A6N7QWA6)
  beta-D-fructose 6-phosphate + ATP = beta-D-fructose 1,6-bisphosphate + ADP + H(+) [RHEA:16109]

Sub-pathway: D-glyceraldehyde 3-phosphate from glycerone phosphate
Step 1 of 1: triose-phosphate isomerase (EC 5.3.1.1). Genes: tpiA (GH885_04925, A0A6N7QUF3)
  D-glyceraldehyde 3-phosphate = dihydroxyacetone phosphate [RHEA:18585]

Sub-pathway: pyruvate from D-glyceraldehyde 3-phosphate
Step 2 of 5: phosphoglycerate kinase (EC 2.7.2.3). Genes: pgk (GH885_04920, A0A6N7QX20)
  (2R)-3-phosphoglycerate + ATP = (2R)-3-phospho-glyceroyl phosphate + ADP [RHEA:14801]
Step 3 of 5: phosphoglycerate mutase (2,3-diphosphoglycerate-dependent) (EC 5.4.2.11); phosphoglycerate mutase (2,3-diphosphoglycerate-independent) (EC 5.4.2.12). Genes: gpmI (GH885_04930, A0A6N7QVY6)
  (2R)-2-phosphoglycerate = (2R)-3-phosphoglycerate [RHEA:15901]
Step 4 of 5: phosphopyruvate hydratase (EC 4.2.1.11). Genes: eno (GH885_04935, A0A6N7QXU0)
  (2R)-2-phosphoglycerate = phosphoenolpyruvate + H2O [RHEA:10164]
Step 5 of 5: pyruvate kinase (EC 2.7.1.40). Genes: pyk (GH885_02690, A0A6N7QVS5)
  pyruvate + ATP = phosphoenolpyruvate + ADP + H(+) [RHEA:18157]
